Organism: Allorhodopirellula solitaria. Proteins placed by automatic annotation (unreviewed entries).

Other members. Genes: lplJ (CA85_14450, A0A5C5YD16)

Pathway: protein lipoylation via exogenous pathway (protein modification) in Allorhodopirellula solitaria.
